Gut microbiome atlas model msp_0685: Ubiquinone and other terpenoid-quinone biosynthesis
Organism: unclassified Clostridiales 2 (metagenomic species pangenome msp_0685)
7 reactions.
The model file names no subsystems; reactions are grouped by the subsystem or pathway that their identifiers have in BiGG, VMH, KEGG or MetaCyc, so a group may be only a fragment of its pathway.

- S-Adenosyl-L-methionine + 2-Octaprenyl-6-methoxy-1,4-benzoquinone → S-Adenosyl-homocysteine + H+ + 2-Octaprenyl-3-methyl-6-methoxy-1,4-benzoquinone in the cytosol. rxn03397 (EC 2.1.1.-), no gene assigned.
- S-Adenosyl-L-methionine + Demethylphylloquinone → S-Adenosyl-homocysteine + H+ + Vitamin K1 in the cytosol. rxn04674 (EC 2.1.1.-), no gene assigned.
- S-Adenosyl-L-methionine + gamma-Tocopherol → S-Adenosyl-homocysteine + H+ + Vitamin E in the cytosol. S-adenosyl-L-methionine:gamma-tocopherol 5-O-methyltransferase (EC 2.1.1.95), no gene assigned.
- S-Adenosyl-L-methionine + H+ + 2dmmq7 → S-Adenosyl-homocysteine + mql7 in the cytosol. s-adenosylmethione:2-demethylmenaquinol methyltransferase (EC 2.1.1.-), no gene assigned.
- S-Adenosyl-L-methionine + delta-Tocopherol → S-Adenosyl-homocysteine + H+ + beta-Tocopherol in the cytosol. rxn07335 (EC 2.1.1.95), no gene assigned.
- 2-Oxoglutarate + H+ + Isochorismate → CO2 + 2-Succinyl-5-enolpyruvyl-6-hydroxy-3-cyclohexene-1-carboxylate in the cytosol. 2-succinyl-5-enolpyruvyl-6-hydroxy-3-cyclohexene-1-carboxylate (EC 2.2.1.9), no gene assigned.
- 2-Succinyl-5-enolpyruvyl-6-hydroxy-3-cyclohexene-1-carboxylate → Pyruvate + SHCHC in the cytosol. 2-succinyl-6-hydroxy-2,4-cyclohexadiene-1-carboxylate synthase (EC 4.2.99.20), no gene assigned.